A KEGG organism pathway
Organism: Limnobacter thiooxidans (Prokaryotes > Bacteria > Betaproteobacteria > Limnobacter)
Derived from the reference map by orthology, which does not show that the pathway is active here.

Reactions:
5-Carboxy-2-pentenoyl-CoA => (3S)-3-Hydroxyadipyl-CoA. 5-Carboxy-2-pentenoyl-CoA + H2O <=> (3S)-3-Hydroxyadipyl-CoA (R06942, EC 4.2.1.17). Catalysed by enoyl-CoA hydratase: RGQ30_04600, RGQ30_13930.
Phenylpyruvate <=> L-Phenylalanine. L-Phenylalanine + 2-Oxoglutarate <=> Phenylpyruvate + L-Glutamate (R00694, EC 2.6.1.1, 2.6.1.9). Catalysed by aspartate aminotransferase: RGQ30_11420; histidinol-phosphate aminotransferase: hisC_1 (RGQ30_03570), hisC_2 (RGQ30_08340).
D-Phenylalanine => Phenylpyruvate. D-Phenylalanine + H2O + Quinone <=> Phenylpyruvate + Ammonia + Hydroquinone (R01374, EC 1.4.5.1). Catalysed by D-amino-acid dehydrogenase: RGQ30_26200.
2-Phenylacetamide => Phenylacetic acid. 2-Phenylacetamide + H2O <=> Phenylacetic acid + Ammonia (R02540, EC 3.5.1.4). Catalysed by amidase: RGQ30_14800, RGQ30_18900.
L-Phenylalanine => 2-Phenylacetamide. L-Phenylalanine + Oxygen <=> 2-Phenylacetamide + CO2 (R00698, EC 1.11.1.21). Catalysed by catalase-peroxidase: katG (RGQ30_13900).

This pathway is Phenylalanine metabolism - Limnobacter thiooxidans.
KEGG pathway lto00360
Class: Metabolism > Amino acid metabolism
